Ubiquinone and other terpenoid-quinone biosynthesis - Xanthomonas theicola
KEGG pathway xth00130
Organism: Xanthomonas theicola (Prokaryotes > Bacteria > other Gammaproteobacteria > Xanthomonas)
Projected from a reference pathway through KEGG orthologs, so not all of it need apply to this organism.
Only part of this genome's gene assignments is listed here.
Class: Metabolism > Metabolism of cofactors and vitamins

Ubiquinone biosynthesis, prokaryotes, chorismate (+ polyprenyl-PP) => ubiquinol (module M00117, partly present)
(1) Chorismate <=> 4-Hydroxybenzoate. 4-Hydroxybenzoate + Pyruvate <=> Chorismate (R01302, EC 4.1.3.40). Catalysed by chorismate lyase / 3-hydroxybenzoate synthase: G4Q83_20220.
(2) 4-Hydroxybenzoate + all-trans-Polyprenyl diphosphate => 4-Hydroxy-3-polyprenylbenzoate. all-trans-Polyprenyl diphosphate + 4-Hydroxybenzoate <=> 4-Hydroxy-3-polyprenylbenzoate + Diphosphate (R05000, EC 2.5.1.39). Catalysed by 4-hydroxybenzoate polyprenyltransferase: ubiA (G4Q83_18665).
(3) 4-Hydroxy-3-polyprenylbenzoate => 2-Polyprenylphenol. Reaction R04985.
(4) 2-Polyprenylphenol => 2-Polyprenyl-6-hydroxyphenol. Reaction R08768.
(5) 2-Polyprenyl-6-hydroxyphenol => 2-Polyprenyl-6-methoxyphenol. 2-Polyprenyl-6-hydroxyphenol + S-Adenosyl-L-methionine <=> 2-Polyprenyl-6-methoxyphenol + S-Adenosyl-L-homocysteine (R08769, EC 2.1.1.222). Catalysed by 2-polyprenyl-6-hydroxyphenyl methylase / 3-demethylubiquinone-9 3-methyltransferase: ubiG (G4Q83_12455).
(6) 2-Polyprenyl-6-methoxyphenol => 2-Methoxy-6-all-trans-polyprenyl-1,4-benzoquinol. 2-Polyprenyl-6-methoxyphenol + Oxygen <=> 2-Methoxy-6-all-trans-polyprenyl-1,4-benzoquinol + H2O (R12658, EC 1.14.13.-). Catalysed by 2-octaprenyl-6-methoxyphenol hydroxylase: ubiH (G4Q83_21990).
(7) 2-Methoxy-6-all-trans-polyprenyl-1,4-benzoquinol => 5-Methoxy-2-methyl-3-(all-trans-polyprenyl)benzene-1,4-diol. S-Adenosyl-L-methionine + 2-Methoxy-6-all-trans-polyprenyl-1,4-benzoquinol <=> S-Adenosyl-L-homocysteine + 5-Methoxy-2-methyl-3-(all-trans-polyprenyl)benzene-1,4-diol (R09737, EC 2.1.1.201). Catalysed by demethylmenaquinone methyltransferase / 2-methoxy-6-polyprenyl-1,4-benzoquinol methylase: ubiE (G4Q83_15825).
(8) 5-Methoxy-2-methyl-3-(all-trans-polyprenyl)benzene-1,4-diol => 3-Demethylubiquinol. 5-Methoxy-2-methyl-3-(all-trans-polyprenyl)benzene-1,4-diol + Reduced acceptor + Oxygen <=> 3-Demethylubiquinol + Acceptor + H2O (R12067, EC 1.14.99.60). Catalysed by 3-demethoxyubiquinol 3-hydroxylase: G4Q83_21995; 3-demethoxyubiquinol 3-hydroxylase: coq7 (G4Q83_16375).
(9) 3-Demethylubiquinol => Ubiquinol. S-Adenosyl-L-methionine + 3-Demethylubiquinol <=> S-Adenosyl-L-homocysteine + Ubiquinol (R12657, EC 2.1.1.64). Catalysed by 2-polyprenyl-6-hydroxyphenyl methylase / 3-demethylubiquinone-9 3-methyltransferase: ubiG.

Further reactions
1,4-Dihydroxy-2-naphthoyl-CoA => 1,4-Dihydroxy-2-naphthoate. 1,4-Dihydroxy-2-naphthoyl-CoA + H2O <=> 1,4-Dihydroxy-2-naphthoate + CoA (R07262, EC 3.1.2.28). Catalysed by 1,4-dihydroxy-2-naphthoyl-CoA hydrolase: G4Q83_17980.
Demethylmenaquinol => Menaquinol. Demethylmenaquinol + S-Adenosyl-L-methionine <=> Menaquinol + S-Adenosyl-L-homocysteine (R09736, EC 2.1.1.163). Catalysed by demethylmenaquinone methyltransferase / 2-methoxy-6-polyprenyl-1,4-benzoquinol methylase: ubiE.
Phylloquinone => Phylloquinol. Phylloquinone + NADH + H+ <=> Phylloquinol + NAD+ (R03816, EC 1.6.5.2). Catalysed by NAD(P)H dehydrogenase (quinone): G4Q83_14750; NAD(P)H dehydrogenase (quinone): wrbA (G4Q83_00015), G4Q83_16695; NAD(P)H dehydrogenase (quinone): G4Q83_02105.
Links 2-Polyprenyl-3-methyl-6-methoxy-1,4-benzoquinone and 2-Polyprenyl-3-methyl-5-hydroxy-6-methoxy-1,4-benzoquinone. 2-Polyprenyl-3-methyl-6-methoxy-1,4-benzoquinone + Reduced acceptor + Oxygen <=> 2-Polyprenyl-3-methyl-5-hydroxy-6-methoxy-1,4-benzoquinone + Acceptor + H2O (R08775, EC 1.14.13.-). Catalysed by 3-demethoxyubiquinol 3-hydroxylase: G4Q83_21995; 3-demethoxyubiquinol 3-hydroxylase: coq7.
Menaquinone => Menaquinol. Menaquinone + H+ + NADH <=> Menaquinol + NAD+ (R02964, EC 1.6.5.2). Catalysed by NAD(P)H dehydrogenase (quinone): G4Q83_14750; NAD(P)H dehydrogenase (quinone): wrbA, G4Q83_16695; NAD(P)H dehydrogenase (quinone): G4Q83_02105.
3-(4-Hydroxyphenyl)pyruvate => Homogentisate. 3-(4-Hydroxyphenyl)pyruvate + Oxygen <=> Homogentisate + CO2 (R02521, EC 1.13.11.27). Catalysed by 4-hydroxyphenylpyruvate dioxygenase: hppD (G4Q83_16990).
2-Polyprenyl-6-methoxyphenol + Oxygen <=> 2-Polyprenyl-6-methoxy-1,4-benzoquinone + H2O (R08773, EC 1.14.13.-). Catalysed by 2-octaprenyl-6-methoxyphenol hydroxylase: ubiH.
2-Polyprenyl-6-methoxy-1,4-benzoquinone + S-Adenosyl-L-methionine <=> 2-Polyprenyl-3-methyl-6-methoxy-1,4-benzoquinone + S-Adenosyl-L-homocysteine (R08774). Catalysed by demethylmenaquinone methyltransferase / 2-methoxy-6-polyprenyl-1,4-benzoquinol methylase: ubiE.
